Solute transport > carrier-mediated transport
Daucus carota, MapMan bin assignment (PLAZA 5.0)

Identifier: 24.2
Parent bin: Solute transport
Child terms with annotated genes: Solute transport > carrier-mediated transport > DMT superfamily (132); Solute transport > carrier-mediated transport > OPT family (17); Solute transport > carrier-mediated transport > ZIP family (17); Solute transport > carrier-mediated transport > VIT family (13); Solute transport > carrier-mediated transport > solute transporter (MTCC) (80); Solute transport > carrier-mediated transport > maltose transporter (MEX) (1); Solute transport > carrier-mediated transport > anion channel / anion:proton antiporter (CLC) (9); Solute transport > carrier-mediated transport > nucleoside transporter (ENT) (7); Solute transport > carrier-mediated transport > phosphate transporter (PHT2) (1); Solute transport > carrier-mediated transport > glycerate:glycolate transporter (PLGG1) (1); Solute transport > carrier-mediated transport > potassium/sodium cation transporter (HKT) (3); Solute transport > carrier-mediated transport > MFS superfamily (258); Solute transport > carrier-mediated transport > manganese/calcium cation transporter (BICAT) (3); Solute transport > carrier-mediated transport > fatty acid transporter (FAX) (2); Solute transport > carrier-mediated transport > MPC pyruvate carrier complex (5); Solute transport > carrier-mediated transport > plastidial nitrite transporter (NITR2) (1); Solute transport > carrier-mediated transport > plastidial iron permease (PIC1) (2); Solute transport > carrier-mediated transport > choline transporter (CHER/CTL1) (2); Solute transport > carrier-mediated transport > APC superfamily (153); Solute transport > carrier-mediated transport > MOP superfamily (56); Solute transport > carrier-mediated transport > BART superfamily (32); Solute transport > carrier-mediated transport > TOC superfamily (41); Solute transport > carrier-mediated transport > IT superfamily (20); Solute transport > carrier-mediated transport > CPA superfamily (42); Solute transport > carrier-mediated transport > CDF superfamily (37)

Solute transport > carrier-mediated transport > DMT superfamily (132):
DCAR_022999, DCAR_002326, DCAR_024149, DCAR_021951, DCAR_007193, DCAR_019641, DCAR_027473, DCAR_015526, DCAR_004363, DCAR_020005, DCAR_018736, DCAR_004955, DCAR_013841, DCAR_017423, DCAR_027668, DCAR_006205, DCAR_000883, DCAR_009576, DCAR_029325, DCAR_001769, DCAR_002325, DCAR_009120, DCAR_017939, DCAR_002195, DCAR_015462,
DCAR_026950, DCAR_022449, DCAR_017854, DCAR_003947, DCAR_008425, DCAR_003098, DCAR_018800, DCAR_006682, DCAR_014882, DCAR_019392, DCAR_007733, DCAR_028054, DCAR_028452, DCAR_009190, DCAR_030037, DCAR_017796, DCAR_006763, DCAR_009446, DCAR_011225, DCAR_004799, DCAR_016888, DCAR_010253, DCAR_016933, DCAR_009220, DCAR_017887,
DCAR_024403, DCAR_031086, DCAR_014831, DCAR_029192, DCAR_003093, DCAR_027398, DCAR_020509, DCAR_001768, DCAR_027528, DCAR_008584, DCAR_003132, DCAR_012851, DCAR_017797, DCAR_021571, DCAR_017820, DCAR_003391, DCAR_020186, DCAR_014596, DCAR_015158, DCAR_020006, DCAR_019768, DCAR_020004, DCAR_002965, DCAR_004532, DCAR_023400,
DCAR_014090, DCAR_025982, DCAR_029521, DCAR_002549, DCAR_014807, DCAR_013611, DCAR_006385, DCAR_009154, DCAR_013535, DCAR_014098, DCAR_019234, DCAR_026641, DCAR_001255, DCAR_003541, DCAR_020769, DCAR_015159, DCAR_027559, DCAR_010033, DCAR_020599, DCAR_017888, DCAR_000684, DCAR_027669, DCAR_030903, DCAR_011618, DCAR_030422,
DCAR_029222, DCAR_013801, DCAR_027667, DCAR_023476, DCAR_002194, DCAR_014318, DCAR_029271, DCAR_023863, DCAR_009577, DCAR_015746, DCAR_001812, DCAR_029226, DCAR_014225, DCAR_014097, DCAR_011476, DCAR_011041, DCAR_011776, DCAR_012306, DCAR_013346, DCAR_023803, DCAR_027558, DCAR_028168, DCAR_000460, DCAR_006903, DCAR_018961,
DCAR_025354, DCAR_010097, DCAR_014597, DCAR_006010, DCAR_001767, DCAR_029225, DCAR_024148

Solute transport > carrier-mediated transport > OPT family (17):
DCAR_023444, DCAR_003384, DCAR_026907, DCAR_030390, DCAR_014496, DCAR_000954, DCAR_030831, DCAR_026908, DCAR_023445, DCAR_006542, DCAR_020351, DCAR_002568, DCAR_023451, DCAR_008963, DCAR_001529, DCAR_002569, DCAR_001842

Solute transport > carrier-mediated transport > ZIP family (17):
DCAR_000795, DCAR_002536, DCAR_002653, DCAR_003795, DCAR_004320, DCAR_004424, DCAR_005956, DCAR_007355, DCAR_007793, DCAR_009429, DCAR_009430, DCAR_011701, DCAR_013715, DCAR_019684, DCAR_019909, DCAR_029461, DCAR_031567

Solute transport > carrier-mediated transport > VIT family (13):
- DCAR_001348
- DCAR_004737
- DCAR_004738
- DCAR_006901
- DCAR_008135
- DCAR_008136
- DCAR_008996
- DCAR_016699
- DCAR_020395
- DCAR_021832
- DCAR_023568
- DCAR_029218
- DCAR_029219

Solute transport > carrier-mediated transport > solute transporter (MTCC) (80):
- DCAR_028863
- DCAR_003144
- DCAR_005627
- DCAR_015420
- DCAR_013344
- DCAR_024856
- DCAR_001381
- DCAR_014419
- DCAR_008273
- DCAR_010158
- DCAR_025636
- DCAR_000805
- DCAR_021651
- DCAR_006740
- DCAR_028862
- DCAR_032138
- DCAR_018227
- DCAR_031000
- DCAR_004391
- DCAR_014877
- DCAR_001190
- DCAR_014530
- DCAR_003135
- DCAR_011790
- DCAR_023381
- DCAR_020299
- DCAR_018735
- DCAR_005701
- DCAR_021252
- DCAR_008652
- DCAR_007259
- DCAR_014478
- DCAR_016620
- DCAR_024052
- DCAR_015364
- DCAR_024682
- DCAR_021391
- DCAR_001520
- DCAR_018939
- DCAR_002967
- DCAR_031775
- DCAR_016080
- DCAR_017868
- DCAR_003468
- DCAR_014221
- DCAR_015461
- DCAR_000474
- DCAR_024025
- DCAR_025659
- DCAR_027720
- DCAR_024965
- DCAR_005780
- DCAR_018673
- DCAR_006139
- DCAR_023819
- DCAR_016218
- DCAR_005028
- DCAR_012431
- DCAR_005029
- DCAR_027974
- DCAR_005709
- DCAR_005030
- DCAR_032046
- DCAR_025445
- DCAR_000326
- DCAR_026395
- DCAR_003451
- DCAR_025976
- DCAR_014475
- DCAR_003326
- DCAR_002974
- DCAR_006963
- DCAR_023427
- DCAR_002061
- DCAR_029666
- DCAR_023632
- DCAR_006463
- DCAR_000458
- DCAR_031555
- DCAR_028059

Solute transport > carrier-mediated transport > maltose transporter (MEX) (1):
DCAR_009031

Solute transport > carrier-mediated transport > anion channel / anion:proton antiporter (CLC) (9):
DCAR_021783 DCAR_028396 DCAR_017112 DCAR_016807 DCAR_022280 DCAR_002950 DCAR_017774 DCAR_001715 DCAR_027188

Solute transport > carrier-mediated transport > nucleoside transporter (ENT) (7):
- DCAR_004155
- DCAR_004156
- DCAR_008087
- DCAR_008088
- DCAR_017807
- DCAR_028149
- DCAR_031096

Solute transport > carrier-mediated transport > phosphate transporter (PHT2) (1):
DCAR_026513

Solute transport > carrier-mediated transport > glycerate:glycolate transporter (PLGG1) (1):
- DCAR_004262

Solute transport > carrier-mediated transport > potassium/sodium cation transporter (HKT) (3):
DCAR_009048, DCAR_020461, DCAR_008747

Solute transport > carrier-mediated transport > MFS superfamily (258):
DCAR_024296, DCAR_006402, DCAR_001593, DCAR_031126, DCAR_026073, DCAR_012286, DCAR_018925, DCAR_012569, DCAR_022821, DCAR_005509, DCAR_028982, DCAR_000651, DCAR_006031, DCAR_029390, DCAR_001726, DCAR_030807, DCAR_007712, DCAR_027334, DCAR_009304, DCAR_012763, DCAR_024031, DCAR_002339, DCAR_014266, DCAR_018787, DCAR_013896,
DCAR_025309, DCAR_006095, DCAR_025538, DCAR_025925, DCAR_015008, DCAR_031779, DCAR_023382, DCAR_014780, DCAR_010457, DCAR_030942, DCAR_005607, DCAR_021538, DCAR_023421, DCAR_014741, DCAR_006103, DCAR_004111, DCAR_002638, DCAR_004897, DCAR_030743, DCAR_030809, DCAR_031209, DCAR_025159, DCAR_020119, DCAR_009030, DCAR_021359,
DCAR_016206, DCAR_024470, DCAR_007713, DCAR_026087, DCAR_028997, DCAR_006088, DCAR_013823, DCAR_019260, DCAR_025777, DCAR_008470, DCAR_023278, DCAR_025017, DCAR_027189, DCAR_022513, DCAR_007924, DCAR_030803, DCAR_015994, DCAR_002765, DCAR_026086, DCAR_006473, DCAR_003157, DCAR_028676, DCAR_006096, DCAR_028341, DCAR_017256,
DCAR_007132, DCAR_017439, DCAR_018841, DCAR_007572, DCAR_012997, DCAR_004479, DCAR_019533, DCAR_017222, DCAR_009662, DCAR_022104, DCAR_006090, DCAR_026924, DCAR_030072, DCAR_023666, DCAR_027378, DCAR_012734, DCAR_017770, DCAR_008469, DCAR_004594, DCAR_014598, DCAR_017821, DCAR_007714, DCAR_030850, DCAR_020445, DCAR_025938,
DCAR_009953, DCAR_006104, DCAR_014575, DCAR_012764, DCAR_015128, DCAR_018967, DCAR_021713, DCAR_007127, DCAR_021796, DCAR_004480, DCAR_023066, DCAR_005675, DCAR_010584, DCAR_023067, DCAR_008962, DCAR_008909, DCAR_024033, DCAR_027169, DCAR_006766, DCAR_007495, DCAR_020387, DCAR_011901, DCAR_015509, DCAR_028708, DCAR_025908,
DCAR_025158, DCAR_026888, DCAR_003277, DCAR_031625, DCAR_012136, DCAR_014881, DCAR_014781, DCAR_003966, DCAR_027227, DCAR_026284, DCAR_018087, DCAR_018088, DCAR_015565, DCAR_024491, DCAR_028695, DCAR_023103, DCAR_004983, DCAR_025161, DCAR_000706, DCAR_001568, DCAR_008291, DCAR_028826, DCAR_005423, DCAR_002431, DCAR_029185,
DCAR_002320, DCAR_003530, DCAR_009193, DCAR_006816, DCAR_009102, DCAR_031034, DCAR_023422, DCAR_005900, DCAR_022154, DCAR_026925, DCAR_010585, DCAR_007069, DCAR_011771, DCAR_014302, DCAR_017223, DCAR_013938, DCAR_004478, DCAR_029389, DCAR_022343, DCAR_026618, DCAR_018771, DCAR_020620, DCAR_016531, DCAR_021144, DCAR_028814,
DCAR_020811, DCAR_020190, DCAR_020894, DCAR_000588, DCAR_021508, DCAR_006344, DCAR_027900, DCAR_028996, DCAR_020348, DCAR_028541, DCAR_009663, DCAR_008427, DCAR_021889, DCAR_006083, DCAR_017185, DCAR_006094, DCAR_030742, DCAR_008871, DCAR_027791, DCAR_001881, DCAR_008074, DCAR_018784, DCAR_016249, DCAR_003278, DCAR_005690,
DCAR_006100, DCAR_021622, DCAR_015650, DCAR_018721, DCAR_004542, DCAR_015510, DCAR_006091, DCAR_023466, DCAR_030938, DCAR_023991, DCAR_008782, DCAR_025465, DCAR_015511, DCAR_006269, DCAR_003014, DCAR_018730, DCAR_027544, DCAR_019745, DCAR_025153, DCAR_010675, DCAR_012837, DCAR_012137, DCAR_022769, DCAR_020034, DCAR_028827,
DCAR_014659, DCAR_018108, DCAR_007394, DCAR_004142, DCAR_009122, DCAR_027380, DCAR_010563, DCAR_024693, DCAR_007392, DCAR_016207, DCAR_003528, DCAR_022554, DCAR_006085, DCAR_016794, DCAR_002432, DCAR_011191, DCAR_012544, DCAR_012570, DCAR_029919, DCAR_008460, DCAR_025194, DCAR_030624, DCAR_000470, DCAR_003015, DCAR_000436,
DCAR_005944, DCAR_019350, DCAR_017438, DCAR_030801, DCAR_011900, DCAR_011772, DCAR_006404, DCAR_030808

Solute transport > carrier-mediated transport > manganese/calcium cation transporter (BICAT) (3):
- DCAR_023853
- DCAR_008527
- DCAR_002280

Solute transport > carrier-mediated transport > fatty acid transporter (FAX) (2):
- DCAR_010046
- DCAR_012869

Solute transport > carrier-mediated transport > MPC pyruvate carrier complex (5):
DCAR_002215 DCAR_002216 DCAR_002217 DCAR_026215 DCAR_027851

Solute transport > carrier-mediated transport > plastidial nitrite transporter (NITR2) (1):
- DCAR_026077

Solute transport > carrier-mediated transport > plastidial iron permease (PIC1) (2):
- DCAR_021989
- DCAR_001641

Solute transport > carrier-mediated transport > choline transporter (CHER/CTL1) (2):
DCAR_019547 DCAR_004079

Solute transport > carrier-mediated transport > APC superfamily (153):
DCAR_000655, DCAR_001217, DCAR_001295, DCAR_001423, DCAR_001742, DCAR_001786, DCAR_001796, DCAR_001947, DCAR_001948, DCAR_002198, DCAR_002534, DCAR_002709, DCAR_002843, DCAR_002919, DCAR_002958, DCAR_003050, DCAR_003154, DCAR_003203, DCAR_003204, DCAR_003258, DCAR_003533, DCAR_003567, DCAR_003568, DCAR_003569, DCAR_003574,
DCAR_003758, DCAR_003863, DCAR_003865, DCAR_003866, DCAR_003867, DCAR_003868, DCAR_003881, DCAR_003993, DCAR_005031, DCAR_006259, DCAR_006313, DCAR_006334, DCAR_006422, DCAR_007017, DCAR_007095, DCAR_007096, DCAR_007154, DCAR_007155, DCAR_007269, DCAR_007557, DCAR_007784, DCAR_007848, DCAR_007869, DCAR_007936, DCAR_007937,
DCAR_008329, DCAR_008542, DCAR_009217, DCAR_009876, DCAR_010395, DCAR_010999, DCAR_011001, DCAR_011096, DCAR_011216, DCAR_011774, DCAR_011890, DCAR_012109, DCAR_012773, DCAR_012826, DCAR_012835, DCAR_013486, DCAR_013766, DCAR_013767, DCAR_013793, DCAR_014114, DCAR_014181, DCAR_014374, DCAR_014378, DCAR_014456, DCAR_015016,
DCAR_015081, DCAR_015082, DCAR_015230, DCAR_015657, DCAR_016280, DCAR_016499, DCAR_016670, DCAR_016882, DCAR_018713, DCAR_019090, DCAR_019091, DCAR_019108, DCAR_019336, DCAR_019473, DCAR_019481, DCAR_019813, DCAR_019892, DCAR_019893, DCAR_019894, DCAR_019895, DCAR_020083, DCAR_020567, DCAR_020570, DCAR_020571, DCAR_020654,
DCAR_020940, DCAR_021561, DCAR_021579, DCAR_021660, DCAR_021759, DCAR_021857, DCAR_021960, DCAR_021962, DCAR_022409, DCAR_022410, DCAR_022818, DCAR_022837, DCAR_023007, DCAR_023264, DCAR_023594, DCAR_024139, DCAR_024181, DCAR_024528, DCAR_024842, DCAR_024843, DCAR_025071, DCAR_025472, DCAR_025473, DCAR_025530, DCAR_025566,
DCAR_025769, DCAR_026119, DCAR_026141, DCAR_026207, DCAR_026294, DCAR_026675, DCAR_026779, DCAR_027477, DCAR_027716, DCAR_027722, DCAR_027870, DCAR_028546, DCAR_028723, DCAR_028818, DCAR_028941, DCAR_029215, DCAR_029368, DCAR_029369, DCAR_030146, DCAR_030319, DCAR_030434, DCAR_030825, DCAR_030891, DCAR_030895, DCAR_031093,
DCAR_031300, DCAR_031329, DCAR_032172

Solute transport > carrier-mediated transport > MOP superfamily (56):
DCAR_002071, DCAR_003211, DCAR_003646, DCAR_003677, DCAR_004679, DCAR_006291, DCAR_006938, DCAR_008150, DCAR_008423, DCAR_009382, DCAR_009449, DCAR_010718, DCAR_011378, DCAR_011584, DCAR_011665, DCAR_011666, DCAR_011667, DCAR_012838, DCAR_014600, DCAR_015163, DCAR_015165, DCAR_015166, DCAR_016028, DCAR_016029, DCAR_016951,
DCAR_018165, DCAR_018648, DCAR_018788, DCAR_019300, DCAR_019656, DCAR_019658, DCAR_020009, DCAR_020636, DCAR_020637, DCAR_021077, DCAR_021078, DCAR_021173, DCAR_022401, DCAR_022402, DCAR_023105, DCAR_023294, DCAR_023621, DCAR_023999, DCAR_025893, DCAR_025894, DCAR_025895, DCAR_025896, DCAR_025898, DCAR_025899, DCAR_026514,
DCAR_026847, DCAR_028655, DCAR_028948, DCAR_031150, DCAR_031151, DCAR_032287

Solute transport > carrier-mediated transport > BART superfamily (32):
DCAR_017587, DCAR_014679, DCAR_014305, DCAR_029416, DCAR_029412, DCAR_026777, DCAR_029415, DCAR_016884, DCAR_006793, DCAR_023603, DCAR_014502, DCAR_013647, DCAR_024397, DCAR_012694, DCAR_017619, DCAR_017618, DCAR_006341, DCAR_028391, DCAR_029411, DCAR_020847, DCAR_023449, DCAR_011161, DCAR_007294, DCAR_023448, DCAR_006674,
DCAR_023959, DCAR_011873, DCAR_024398, DCAR_017997, DCAR_023450, DCAR_023018, DCAR_013948

Solute transport > carrier-mediated transport > TOC superfamily (41):
- DCAR_000745
- DCAR_001112
- DCAR_001113
- DCAR_002148
- DCAR_003114
- DCAR_003955
- DCAR_004179
- DCAR_004496
- DCAR_006508
- DCAR_007510
- DCAR_007917
- DCAR_009783
- DCAR_010226
- DCAR_010236
- DCAR_010622
- DCAR_011428
- DCAR_012423
- DCAR_012424
- DCAR_013827
- DCAR_014408
- DCAR_015023
- DCAR_016365
- DCAR_016366
- DCAR_016490
- DCAR_019617
- DCAR_020789
- DCAR_021648
- DCAR_021649
- DCAR_022813
- DCAR_022814
- DCAR_023391
- DCAR_024643
- DCAR_026237
- DCAR_026238
- DCAR_026239
- DCAR_026241
- DCAR_026278
- DCAR_026279
- DCAR_026330
- DCAR_029871
- DCAR_030512

Solute transport > carrier-mediated transport > IT superfamily (20):
DCAR_024196, DCAR_024197, DCAR_023825, DCAR_029950, DCAR_027436, DCAR_023814, DCAR_030865, DCAR_024280, DCAR_010293, DCAR_001640, DCAR_011668, DCAR_030098, DCAR_023848, DCAR_030998, DCAR_001771, DCAR_021878, DCAR_007216, DCAR_030999, DCAR_027435, DCAR_027434

Solute transport > carrier-mediated transport > CPA superfamily (42):
- DCAR_002439
- DCAR_003127
- DCAR_005014
- DCAR_005707
- DCAR_005837
- DCAR_005838
- DCAR_006855
- DCAR_006915
- DCAR_007346
- DCAR_007726
- DCAR_008528
- DCAR_008601
- DCAR_010131
- DCAR_010252
- DCAR_010485
- DCAR_011865
- DCAR_012272
- DCAR_012797
- DCAR_014046
- DCAR_014839
- DCAR_015945
- DCAR_016640
- DCAR_020217
- DCAR_021888
- DCAR_022274
- DCAR_022383
- DCAR_022843
- DCAR_024615
- DCAR_024799
- DCAR_024954
- DCAR_025143
- DCAR_027082
- DCAR_027111
- DCAR_027745
- DCAR_027746
- DCAR_028252
- DCAR_028887
- DCAR_029540
- DCAR_030317
- DCAR_030318
- DCAR_030414
- DCAR_030567

Solute transport > carrier-mediated transport > CDF superfamily (37):
- DCAR_003722
- DCAR_005790
- DCAR_005892
- DCAR_005906
- DCAR_006569
- DCAR_007374
- DCAR_007405
- DCAR_009656
- DCAR_009687
- DCAR_010497
- DCAR_011190
- DCAR_011941
- DCAR_012404
- DCAR_013488
- DCAR_013542
- DCAR_013815
- DCAR_014786
- DCAR_014865
- DCAR_015229
- DCAR_015419
- DCAR_017161
- DCAR_017872
- DCAR_018704
- DCAR_019585
- DCAR_019910
- DCAR_021010
- DCAR_021011
- DCAR_022622
- DCAR_022633
- DCAR_023119
- DCAR_024362
- DCAR_026419
- DCAR_028027
- DCAR_028028
- DCAR_028845
- DCAR_029429
- DCAR_029648
